Organism: Agromyces seonyuensis. Proteins placed by automatic annotation (unreviewed entries).

Member: D-alanine--D-alanine ligase (EC 6.3.2.4). Genes: ddl (GB864_03825, A0A6I4NX48), ddl (GB864_02530, A0A6I4P2C9)
  2 D-alanine + ATP = D-alanyl-D-alanine + ADP + phosphate + H(+) [RHEA:11224]
Member: UDP-N-acetylmuramate dehydrogenase (EC 1.3.1.98). Genes: murB (GB864_07950, A0A6I4P2X1)
  UDP-N-acetyl-alpha-D-muramate + NADP(+) = UDP-N-acetyl-3-O-(1-carboxyvinyl)-alpha-D-glucosamine + NADPH + H(+) [RHEA:12248]
Member: glutamate racemase (EC 5.1.1.3). Genes: murI (GB864_10905, A0A6I4NXP6)
  L-glutamate = D-glutamate [RHEA:12813]
Member: UDP-N-acetylmuramoyl-L-alanine--D-glutamate ligase (EC 6.3.2.9). Genes: murD (GB864_08860, A0A6I4NW42)
  UDP-N-acetyl-alpha-D-muramoyl-L-alanine + D-glutamate + ATP = UDP-N-acetyl-alpha-D-muramoyl-L-alanyl-D-glutamate + ADP + phosphate + H(+) [RHEA:16429]
Member: UDP-N-acetylglucosamine 1-carboxyvinyltransferase (EC 2.5.1.7). Genes: murA (GB864_03810, A0A6I4P0Y4)
  phosphoenolpyruvate + UDP-N-acetyl-alpha-D-glucosamine = UDP-N-acetyl-3-O-(1-carboxyvinyl)-alpha-D-glucosamine + phosphate [RHEA:18681]
Member: UDP-N-acetylmuramate--L-alanine ligase (EC 6.3.2.8). Genes: murC (GB864_08875, A0A6I4P3A8)
  UDP-N-acetyl-alpha-D-muramate + L-alanine + ATP = UDP-N-acetyl-alpha-D-muramoyl-L-alanine + ADP + phosphate + H(+) [RHEA:23372]
Member: UDP-N-acetylmuramoyl-tripeptide--D-alanyl-D-alanine ligase (EC 6.3.2.10). Genes: murF (GB864_08850, A0A6I4P5F0)
  D-alanyl-D-alanine + UDP-N-acetyl-alpha-D-muramoyl-L-alanyl-gamma-D-glutamyl-meso-2,6-diaminopimelate + ATP = UDP-N-acetyl-alpha-D-muramoyl-L-alanyl-gamma-D-glutamyl-meso-2,6-diaminopimeloyl-D-alanyl-D-alanine + ADP + phosphate + H(+) [RHEA:28374]
Member: phospho-N-acetylmuramoyl-pentapeptide-transferase (EC 2.7.8.13). Genes: mraY (GB864_08855, A0A6I4P1P1)
  UDP-N-acetyl-alpha-D-muramoyl-L-alanyl-gamma-D-glutamyl-meso-2,6-diaminopimeloyl-D-alanyl-D-alanine + di-trans,octa-cis-undecaprenyl phosphate = di-trans,octa-cis-undecaprenyl diphospho-N-acetyl-alpha-D-muramoyl-L-alanyl-D-glutamyl-meso-2,6-diaminopimeloyl-D-alanyl-D-alanine + UMP [RHEA:28386]
Member: undecaprenyldiphospho-muramoylpentapeptide beta-N-acetylglucosaminyltransferase (EC 2.4.1.227). Genes: murG (GB864_08870, A0A6I4NWE7)
  di-trans,octa-cis-undecaprenyl diphospho-N-acetyl-alpha-D-muramoyl-L-alanyl-D-glutamyl-meso-2,6-diaminopimeloyl-D-alanyl-D-alanine + UDP-N-acetyl-alpha-D-glucosamine = di-trans,octa-cis-undecaprenyl diphospho-[N-acetyl-alpha-D-glucosaminyl-(1->4)]-N-acetyl-alpha-D-muramoyl-L-alanyl-D-glutamyl-meso-2,6-diaminopimeloyl-D-alanyl-D-alanine + UDP + H(+) [RHEA:31227]
Other members. Genes: murE (GB864_10110, A0A6I4P3V6)

Pathway: peptidoglycan biosynthesis (cell wall biogenesis) in Agromyces seonyuensis.
